Organism: Fragaria vesca
Source: MapMan bin assignment (PLAZA 5.0)

Genes assigned to this bin (2):
- FvH4_7g10810
- FvH4_2g36480

MapMan bin: Protein homeostasis > ubiquitin-proteasome system > 26S proteasome > 20S core particle > beta-type components > component beta type-1
Identifier: 19.2.5.1.2.1
Parent bin: Protein homeostasis > ubiquitin-proteasome system > 26S proteasome > 20S core particle > beta-type components
